RNA biosynthesis > RNA polymerase II-dependent transcription > RNA polymerase-II phosphorylation/dephosphorylation > group-III phosphatase
Oryza sativa ssp. japonica, MapMan bin assignment (PLAZA 5.0)

Identifier: 15.3.2.4
Parent bin: RNA biosynthesis > RNA polymerase II-dependent transcription > RNA polymerase-II phosphorylation/dephosphorylation

Genes assigned to this bin (2):
- LOC4326666 (uncharacterized LOC4326666)
- LOC4334791 (uncharacterized LOC4334791)
